Pyridoxal phosphate biosynthesis in Idiomarina loihiensis L2TR

Genome GCF_000008465.1 (Gammaproteobacteria); 5 of 8 orthologous groups present.

- PdxB, 4-phosphoerythronate dehydrogenase (COG1052; EC 1.1.1.290): IL_RS08030 (WP_011234811.1, 311 aa)
  4-phospho-D-erythronate + NAD(+) = (R)-3-hydroxy-2-oxo-4-phosphooxybutanoate + NADH + H(+)
- dxs, Deoxyxylulose-5-phosphate synthase (COG1154; EC 2.2.1.7): IL_RS10980 (WP_011235366.1, 618 aa)
  D-glyceraldehyde 3-phosphate + pyruvate + H(+) = 1-deoxy-D-xylulose 5-phosphate + CO2
- pdxA, 4-hydroxy-L-threonine phosphate dehydrogenase PdxA (COG1995; EC 1.1.1.262): IL_RS11445 (WP_011235458.1, 330 aa)
  4-(phosphooxy)-L-threonine + NAD(+) = 3-amino-2-oxopropyl phosphate + CO2 + NADH
- pdxJ, Pyridoxine 5'-phosphate synthase PdxJ (COG0854; EC 2.6.99.2): IL_RS04110 (WP_011234058.1, 242 aa)
  3-amino-2-oxopropyl phosphate + 1-deoxy-D-xylulose 5-phosphate = pyridoxine 5'-phosphate + phosphate + 2 H2O + H(+)
- pdxH, Pyridoxine/pyridoxamine 5'-phosphate oxidase (COG0259; EC 1.4.3.5): IL_RS06215 (WP_011234460.1, 212 aa)
  (1) pyridoxamine 5'-phosphate + O2 + H2O = pyridoxal 5'-phosphate + H2O2 + NH4(+). (2) pyridoxine 5'-phosphate + O2 = pyridoxal 5'-phosphate + H2O2
Not found in this genome: pdxK (COG2240), SNZ1 (COG0214), SNZ2 (COG0311)
